One subsystem of AGORA2 Propionibacterium propionicum F0230a, a genome-scale metabolic model of Propionibacterium propionicum F0230a, version 2.01: 129 reactions and 27 genes.
Reactions are grouped by the subsystem they have in other AGORA2 strains.

1. 1-tetradecanoyl-sn-glycerol 3-phosphate O-acyltransferase (n-C12:0), EC 2.3.1.51
   1-acyl-sn-glycerol 3-phosphate(2-) + Dodecanoyl-ACP (n-C12:0ACP) => acyl carrier protein + 1,2-didodecanoyl-sn-glycerol 3-phosphate  (cytoplasm)
   Genes: g.27741.CDS.2822 or g.27741.CDS.1599 or g.27741.CDS.827

2. 2-methylbutanoyl-CoA[acyl-carrier-protein] transferase, EC 2.3.1.180
   2-methylbutanoyl-CoA(4-) + acyl carrier protein <=> 2-methylbutanoyl-ACP,2-methylbutyryl-ACP + CoA  (cytoplasm)
   Genes: g.27741.CDS.1779 or g.27741.CDS.1554 or g.27741.CDS.1092 or g.27741.CDS.1597 or g.27741.CDS.1377 or g.27741.CDS.1085 or g.27741.CDS.1333 or g.27741.CDS.1849

3. 14-methyl-hexa-decanoyl-ACP[acyl-carrier-protein] transferase, EC 2.3.1.180
   14-methyl-hexa-decanoyl-ACP + CoA <=> acyl carrier protein + fa12coa,Anteiso-C17:0 CoA Anteisoheptadecanoyl-CoA  (cytoplasm)
   Genes: g.27741.CDS.1377 or g.27741.CDS.1085 or g.27741.CDS.1333 or g.27741.CDS.1849 or g.27741.CDS.1779 or g.27741.CDS.1597 or g.27741.CDS.1554 or g.27741.CDS.1092

4. 12-methyl-tetra-decanoyl-ACP[acyl-carrier-protein] transferase, EC 2.3.1.180
   12-methyl-tetra-decanoyl-ACP + CoA <=> acyl carrier protein + fa4coa,Anteiso-C15:0 CoA Anteisopentadecanoyl-CoA  (cytoplasm)
   Genes: g.27741.CDS.1554 or g.27741.CDS.1092 or g.27741.CDS.1597 or g.27741.CDS.1779 or g.27741.CDS.1333 or g.27741.CDS.1849 or g.27741.CDS.1377 or g.27741.CDS.1085

5. 2-methylpropionyl-CoA[acyl-carrier-protein] transferase, EC 2.3.1.180
   acyl carrier protein + isobutyryl-CoA(4-) <=> 2-methylpropionyl-ACP,isobutyryl-ACP + CoA  (cytoplasm)
   Genes: g.27741.CDS.1597 or g.27741.CDS.1092 or g.27741.CDS.1554 or g.27741.CDS.1779 or g.27741.CDS.1333 or g.27741.CDS.1849 or g.27741.CDS.1085 or g.27741.CDS.1377

6. 14-methyl-pentadecanoyl-ACP[acyl-carrier-protein] transferase, EC 2.3.1.180
   14-methyl-pentadecanoyl-ACP + CoA <=> acyl carrier protein + fa6coa,Iso-C16:0 CoA Isohexadecanoyl-CoA  (cytoplasm)
   Genes: g.27741.CDS.1092 or g.27741.CDS.1554 or g.27741.CDS.1597 or g.27741.CDS.1779 or g.27741.CDS.1849 or g.27741.CDS.1333 or g.27741.CDS.1085 or g.27741.CDS.1377

7. 15-methyl-hexa-decanoyl-ACP[acyl-carrier-protein] transferase, EC 2.3.1.180
   15-methyl-hexa-decanoyl-ACP + CoA <=> acyl carrier protein + fa11coa, Iso-C17:0 CoA Isoheptadecanoyl-CoA  (cytoplasm)
   Genes: g.27741.CDS.1779 or g.27741.CDS.1597 or g.27741.CDS.1092 or g.27741.CDS.1554 or g.27741.CDS.1377 or g.27741.CDS.1085 or g.27741.CDS.1849 or g.27741.CDS.1333

8. 13-methyl-tetra-decanoyl-ACP[acyl-carrier-protein] transferase, EC 2.3.1.180
   13-methyl-tetra-decanoyl-ACP + CoA <=> acyl carrier protein + fa3coa,Iso-C15:0 CoA Isopentadecanoyl-CoA  (cytoplasm)
   Genes: g.27741.CDS.1333 or g.27741.CDS.1849 or g.27741.CDS.1377 or g.27741.CDS.1085 or g.27741.CDS.1554 or g.27741.CDS.1092 or g.27741.CDS.1597 or g.27741.CDS.1779

9. 12-methyl-tridecanoyl-ACP[acyl-carrier-protein] transferase, EC 2.3.1.180
   12-methyl-tridecanoyl-ACP + CoA <=> acyl carrier protein + fa1coa,Iso-C14:0 CoA Isotetradecanoyl-CoA  (cytoplasm)
   Genes: g.27741.CDS.1779 or g.27741.CDS.1092 or g.27741.CDS.1554 or g.27741.CDS.1597 or g.27741.CDS.1377 or g.27741.CDS.1085 or g.27741.CDS.1849 or g.27741.CDS.1333

10. 3-methylbutanoyl-CoA[acyl-carrier-protein] transferase, EC 2.3.1.180
   acyl carrier protein + Isovaleryl-CoA <=> 3-methylbutanoyl-ACP,isovaleryl-ACP + CoA  (cytoplasm)
   Genes: g.27741.CDS.1779 or g.27741.CDS.1597 or g.27741.CDS.1092 or g.27741.CDS.1554 or g.27741.CDS.1085 or g.27741.CDS.1377 or g.27741.CDS.1333 or g.27741.CDS.1849

11. hexadecanoyl-ACP[acyl-carrier-protein] transferase, EC 2.3.1.180
   CoA + Palmitoyl-ACP (n-C16:0ACP) <=> acyl carrier protein + Palmitoyl-CoA (n-C16:0CoA)  (cytoplasm)
   Genes: g.27741.CDS.1092 or g.27741.CDS.1597 or g.27741.CDS.1554 or g.27741.CDS.1779 or g.27741.CDS.1849 or g.27741.CDS.1333 or g.27741.CDS.1085 or g.27741.CDS.1377

12. stearyl-ACP[acyl-carrier-protein] transferase, EC 2.3.1.180
   CoA + Octadecanoyl-ACP (n-C18:0ACP) <=> acyl carrier protein + Stearoyl-CoA (n-C18:0CoA)  (cytoplasm)
   Genes: g.27741.CDS.1779 or g.27741.CDS.1597 or g.27741.CDS.1554 or g.27741.CDS.1092 or g.27741.CDS.1377 or g.27741.CDS.1085 or g.27741.CDS.1333 or g.27741.CDS.1849

13. tetradecanoyl-ACP[acyl-carrier-protein] transferase, EC 2.3.1.180
   CoA + Myristoyl-ACP (n-C14:0ACP) <=> acyl carrier protein + Tetradecanoyl-CoA (n-C14:0CoA)  (cytoplasm)
   Genes: g.27741.CDS.1092 or g.27741.CDS.1597 or g.27741.CDS.1554 or g.27741.CDS.1779 or g.27741.CDS.1333 or g.27741.CDS.1849 or g.27741.CDS.1085 or g.27741.CDS.1377

14. myristoyl-1-acylglycerol-3-phosphate O-acyltransferase, EC 2.3.1.51
   1-tetradecanoyl-sn-glycerol 3-phosphate + Tetradecanoyl-CoA (n-C14:0CoA) => CoA + 1,2-ditetradecanoyl-sn-glycerol 3-phosphate  (cytoplasm)
   Genes: g.27741.CDS.2822 or g.27741.CDS.827 or g.27741.CDS.1599

15. CDP-diacylglycerol synthetase (n-C14:0), EC 2.7.7.41
   CTP + H+ + 1,2-ditetradecanoyl-sn-glycerol 3-phosphate => CDP-1,2-ditetradecanoylglycerol + Diphosphate  (cytoplasm)
   Genes: g.27741.CDS.1136

16. Phosphatidylglycerol synthase (n-C14:0), EC 2.7.8.5
   CDP-1,2-ditetradecanoylglycerol + Glycerol 3-phosphate => CMP + H+ + Phosphatidylglycerophosphate (ditetradecanoyl, n-C14:0)  (cytoplasm)
   Genes: g.27741.CDS.1292 or g.27741.CDS.1159

17. stearoyl-1-acylglycerol-3-phosphate O-acyltransferase, EC 2.3.1.51
   1-octadecanoyl-sn-glycerol 3-phosphate + Stearoyl-CoA (n-C18:0CoA) => CoA + 1,2-dioctadecanoyl-sn-glycerol 3-phosphate  (cytoplasm)
   Genes: g.27741.CDS.2822 or g.27741.CDS.827 or g.27741.CDS.1599

18. CDP-diacylglycerol synthetase (n-C18:0), EC 2.7.7.41
   CTP + H+ + 1,2-dioctadecanoyl-sn-glycerol 3-phosphate => CDP-1,2-dioctadecanoylglycerol + Diphosphate  (cytoplasm)
   Genes: g.27741.CDS.1136

19. Phosphatidylglycerol synthase (n-C18:0), EC 2.7.8.5
   CDP-1,2-dioctadecanoylglycerol + Glycerol 3-phosphate => CMP + H+ + Phosphatidylglycerophosphate (dioctadecanoyl, n-C18:0)  (cytoplasm)
   Genes: g.27741.CDS.1292 or g.27741.CDS.1159

20. phosphatidylglycerol phosphate phosphatase (n-C18:0), EC 3.1.3.27
   H2O + Phosphatidylglycerophosphate (dioctadecanoyl, n-C18:0) => Phosphatidylglycerol (dioctadecanoyl, n-C18:0) + phosphate  (cytoplasm)

21. stearoyl-cardiolipin synthase, EC 2.7.8.-
   2 Phosphatidylglycerol (dioctadecanoyl, n-C18:0) <=> cardiolipin (tetraoctadecanoyl, n-C18:0) + Glycerol  (cytoplasm)
   Genes: g.27741.CDS.2168

22. myristoyl-cardiolipin synthase, EC 2.7.8.-
   2 Phosphatidylglycerol (ditetradecanoyl, n-C14:0) <=> cardiolipin (tetratetradecanoyl, n-C14:0) + Glycerol  (cytoplasm)
   Genes: g.27741.CDS.2168

23. palmitoyl-cardiolipin synthase, EC 2.7.8.-
   2 Phosphatidylglycerol (dihexadecanoyl, n-C16:0) <=> cardiolipin (tetrahexadecanoyl, n-C16:0) + Glycerol  (cytoplasm)
   Genes: g.27741.CDS.2168

24. anteisopentadecanoyl-cardiolipin synthase, EC 2.7.8.-
   2 Phosphatidylglycerol (12-methyl-tetradecanoyl, anteiso-C15) <=> cardiolipin (12-methyl-tetradecanoyl, anteiso-C15) + Glycerol  (cytoplasm)
   Genes: g.27741.CDS.2168

25. anteisoheptadecanoyl-cardiolipin synthase, EC 2.7.8.-
   2 Phosphatidylglycerol (14-methyl-hexadecanoyl, anteiso-C17) <=> cardiolipin (14-methyl-hexadecanoyl, anteiso-C17) + Glycerol  (cytoplasm)
   Genes: g.27741.CDS.2168

26. isotetradecanoyl-cardiolipin synthase, EC 2.7.8.-
   2 Phosphatidylglycerol (12-methyltridecanoyl, iso-C14) <=> cardiolipin (12-methyl-tridecanoyl, iso-C14) + Glycerol  (cytoplasm)
   Genes: g.27741.CDS.2168

27. isopentadecanoyl-cardiolipin synthase, EC 2.7.8.-
   2 Phosphatidylglycerol (13-methyltetradecanoyl, iso-C15) <=> cardiolipin (13-methyl-tetradecanoyl, iso-C15) + Glycerol  (cytoplasm)
   Genes: g.27741.CDS.2168

28. isohexadecanoyl-cardiolipin synthase, EC 2.7.8.-
   2 Phosphatidylglycerol (14-methylpentadecanoyl, iso-C16) <=> cardiolipin (14-methyl-pentadecanoyl, iso-C16) + Glycerol  (cytoplasm)
   Genes: g.27741.CDS.2168

29. isoheptadecanoyl-cardiolipin synthase, EC 2.7.8.-
   2 Phosphatidylglycerol (15-methyl-hexadecanoyl, iso-C17) <=> cardiolipin (15-methyl-hexadecanoyl, iso-C17) + Glycerol  (cytoplasm)
   Genes: g.27741.CDS.2168

30. Glycerol Kinase, EC 2.7.1.30
   ATP + Glycerol => ADP + Glycerol 3-phosphate + H+  (cytoplasm)
   Genes: g.27741.CDS.2462

31. glycerol-3-phosphate acyltransferase (C18:0), EC 2.3.1.15
   Glycerol 3-phosphate + Octadecanoyl-ACP (n-C18:0ACP) => 1-octadecanoyl-sn-glycerol 3-phosphate + acyl carrier protein  (cytoplasm)

32. 1-octadecanoyl-sn-glycerol 3-phosphate O-acyltransferase (n-C18:0), EC 2.3.1.51
   1-octadecanoyl-sn-glycerol 3-phosphate + Octadecanoyl-ACP (n-C18:0ACP) => acyl carrier protein + 1,2-dioctadecanoyl-sn-glycerol 3-phosphate  (cytoplasm)
   Genes: g.27741.CDS.827 or g.27741.CDS.1599 or g.27741.CDS.2822

33. Lysophospholipase L1 (2-acylglycerophosphotidate, n-C18:0), EC 3.1.1.5
   1-octadecanoyl-sn-glycerol 3-phosphate + H2O => Glycerol 3-phosphate + H+ + octadecanoate (n-C18:0)  (cytoplasm)
   Genes: g.27741.CDS.2233 or g.27741.CDS.2369

34. anteisoheptadecanoyl-glycerol-3-phosphate O-acyltransferase, EC 2.3.1.15
   fa12coa,Anteiso-C17:0 CoA Anteisoheptadecanoyl-CoA + Glycerol 3-phosphate => 1-anteisoheptadecanoyl-sn-glycerol 3-phosphate (14-methyl-hexadecanoyl, anteiso-C17) + CoA  (cytoplasm)

35. anteisoheptadecanoyl-1-acylglycerol-3-phosphate O-acyltransferase, EC 2.3.1.51
   1-anteisoheptadecanoyl-sn-glycerol 3-phosphate (14-methyl-hexadecanoyl, anteiso-C17) + fa12coa,Anteiso-C17:0 CoA Anteisoheptadecanoyl-CoA => CoA + 1,2-dianteisoheptadecanoyl-sn-glycerol 3-phosphate (14-methyl-hexadecanoyl, anteiso-C17)  (cytoplasm)
   Genes: g.27741.CDS.2822 or g.27741.CDS.827 or g.27741.CDS.1599

36. anteisoheptadecanoyl-phosphatidate cytidylyltransferase, EC 2.7.7.41
   CTP + H+ + 1,2-dianteisoheptadecanoyl-sn-glycerol 3-phosphate (14-methyl-hexadecanoyl, anteiso-C17) => CDP-1,2-dianteisoheptadecanoylglycerol (14-methyl-hexadecanoyl, anteiso-C17) + Diphosphate  (cytoplasm)
   Genes: g.27741.CDS.1136

37. anteisoheptadecanoyl-CDPdiacylglycerolsn-glycerol-3-phosphate 3-phosphatidyltransferase, EC 2.7.8.5
   CDP-1,2-dianteisoheptadecanoylglycerol (14-methyl-hexadecanoyl, anteiso-C17) + Glycerol 3-phosphate => CMP + H+ + Phosphatidylglycerophosphate (14-methyl-hexadecanoyl, anteiso-C17)  (cytoplasm)
   Genes: g.27741.CDS.1159 or g.27741.CDS.1292

38. anteisoheptadecanoyl-Phosphatidylglycerophosphate phosphohydrolase, EC 3.1.3.27
   H2O + Phosphatidylglycerophosphate (14-methyl-hexadecanoyl, anteiso-C17) => Phosphatidylglycerol (14-methyl-hexadecanoyl, anteiso-C17) + phosphate  (cytoplasm)

39. anteisoheptadecanoyl-CDPdiacylglycerol-serine O-phosphatidyltransferase, EC 2.7.8.8
   CDP-1,2-dianteisoheptadecanoylglycerol (14-methyl-hexadecanoyl, anteiso-C17) + L-serine => CMP + H+ + Phosphatidylserine (14-methyl-hexadecanoyl, anteiso-C17)  (cytoplasm)

40. anteisoheptadecanoyl-phosphatidylserine decarboxylase, EC 4.1.1.65
   H+ + Phosphatidylserine (14-methyl-hexadecanoyl, anteiso-C17) => CO2 + Phosphatidylethanolamine (14-methyl-hexadecanoyl, anteiso-C17)  (cytoplasm)

41. isoheptadecanoyl-glycerol-3-phosphate O-acyltransferase, EC 2.3.1.15
   Glycerol 3-phosphate + fa11coa, Iso-C17:0 CoA Isoheptadecanoyl-CoA => 1-isoheptadecanoyl-sn-glycerol 3-phosphate (15-methyl-hexadecanoyl, iso-C17) + CoA  (cytoplasm)

42. isoheptadecanoyl-1-acylglycerol-3-phosphate O-acyltransferase, EC 2.3.1.51
   1-isoheptadecanoyl-sn-glycerol 3-phosphate (15-methyl-hexadecanoyl, iso-C17) + fa11coa, Iso-C17:0 CoA Isoheptadecanoyl-CoA => CoA + 1,2-diisoheptadecanoyl-sn-glycerol 3-phosphate (15-methyl-hexadecanoyl, iso-C17)  (cytoplasm)
   Genes: g.27741.CDS.827 or g.27741.CDS.1599 or g.27741.CDS.2822

43. isoheptadecanoyl-phosphatidate cytidylyltransferase, EC 2.7.7.41
   CTP + H+ + 1,2-diisoheptadecanoyl-sn-glycerol 3-phosphate (15-methyl-hexadecanoyl, iso-C17) => CDP-1,2-diisoheptadecanoylglycerol (15-methyl-hexadecanoyl, iso-C17) + Diphosphate  (cytoplasm)
   Genes: g.27741.CDS.1136

44. isoheptadecanoyl-CDPdiacylglycerolsn-glycerol-3-phosphate 3-phosphatidyltransferase, EC 2.7.8.5
   CDP-1,2-diisoheptadecanoylglycerol (15-methyl-hexadecanoyl, iso-C17) + Glycerol 3-phosphate => CMP + H+ + Phosphatidylglycerophosphate (15-methyl-hexadecanoyl, iso-C17)  (cytoplasm)
   Genes: g.27741.CDS.1292 or g.27741.CDS.1159

45. isoheptadecanoyl-Phosphatidylglycerophosphate phosphohydrolase, EC 3.1.3.27
   H2O + Phosphatidylglycerophosphate (15-methyl-hexadecanoyl, iso-C17) => Phosphatidylglycerol (15-methyl-hexadecanoyl, iso-C17) + phosphate  (cytoplasm)

46. isoheptadecanoyl-CDPdiacylglycerol-serine O-phosphatidyltransferase, EC 2.7.8.8
   CDP-1,2-diisoheptadecanoylglycerol (15-methyl-hexadecanoyl, iso-C17) + L-serine => CMP + H+ + Phosphatidylserine (15-methyl-hexadecanoyl, iso-C17)  (cytoplasm)

47. isoheptadecanoyl-phosphatidylserine decarboxylase, EC 4.1.1.65
   H+ + Phosphatidylserine (15-methyl-hexadecanoyl, iso-C17) => CO2 + Phosphatidylethanolamine (15-methyl-hexadecanoyl, iso-C17)  (cytoplasm)

48. glycerol-3-phosphate cytidylyltransferase, EC 2.7.7.39
   CTP + Glycerol 3-phosphate + H+ => CDPglycerol + Diphosphate  (cytoplasm)

49. Glycerol-3-Phosphate Dehydrogenase (NAD), EC 1.1.1.94
   Glycerol 3-phosphate + NAD+ <=> Dihydroxyacetone phosphate + H+ + NADH  (cytoplasm)
   Genes: g.27741.CDS.2429 or g.27741.CDS.82 or g.27741.CDS.82 or g.27741.CDS.2429

50. glycerol-3-phosphate dehydrogenase (NADP), EC 1.1.1.94
   Glycerol 3-phosphate + NADP+ => Dihydroxyacetone phosphate + H+ + NADPH  (cytoplasm)
   Genes: g.27741.CDS.82 or g.27741.CDS.2429 or g.27741.CDS.82 or g.27741.CDS.2429

51. glycerol 3 phosphate dehydrogenase FAD irreversible
   FAD + Glycerol 3-phosphate => Dihydroxyacetone phosphate + FADH2  (cytoplasm)
   Genes: g.27741.CDS.2414

52. Phosphatidylglycerol synthase (n-C12:0), EC 2.7.8.5
   CDP-1,2-didodecanoylglycerol + Glycerol 3-phosphate => CMP + H+ + Phosphatidylglycerophosphate (didodecanoyl, n-C12:0)  (cytoplasm)
   Genes: g.27741.CDS.1292 or g.27741.CDS.1159

53. Phosphatidylglycerol synthase (n-C14:1), EC 2.7.8.5
   CDP-1,2-ditetradec-7-enoylglycerol + Glycerol 3-phosphate => CMP + H+ + Phosphatidylglycerophosphate (ditetradec-7-enoyl, n-C14:1)  (cytoplasm)
   Genes: g.27741.CDS.1159 or g.27741.CDS.1292

54. Phosphatidylglycerol synthase (n-C16:0), EC 2.7.8.5
   CDP-1,2-dihexadecanoylglycerol + Glycerol 3-phosphate => CMP + H+ + Phosphatidylglycerophosphate (dihexadecanoyl, n-C16:0)  (cytoplasm)
   Genes: g.27741.CDS.1292 or g.27741.CDS.1159

55. Phosphatidylglycerol synthase (n-C16:1), EC 2.7.8.5
   CDP-1,2-dihexadec-9-enoylglycerol + Glycerol 3-phosphate => CMP + H+ + Phosphatidylglycerophosphate (dihexadec-9-enoyl, n-C16:1)  (cytoplasm)
   Genes: g.27741.CDS.1159 or g.27741.CDS.1292

56. Phosphatidylglycerol synthase (n-C18:1), EC 2.7.8.5
   CDP-1,2-dioctadec-11-enoylglycerol + Glycerol 3-phosphate => CMP + H+ + Phosphatidylglycerophosphate (dioctadec-11-enoyl, n-C18:1)  (cytoplasm)
   Genes: g.27741.CDS.1292 or g.27741.CDS.1159

57. anteisopentadecanoyl-CDPdiacylglycerolsn-glycerol-3-phosphate 3-phosphatidyltransferase, EC 2.7.8.5
   CDP-1,2-dianteisopentadecanoylglycerol (12-methyl-tetradecanoyl, anteiso-C15) + Glycerol 3-phosphate => CMP + H+ + Phosphatidylglycerophosphate (12-methyl-tetradecanoyl, anteiso-C15)  (cytoplasm)
   Genes: g.27741.CDS.1159 or g.27741.CDS.1292

58. isotetradecanoyl-CDPdiacylglycerolsn-glycerol-3-phosphate 3-phosphatidyltransferase, EC 2.7.8.5
   CDP-1,2-diisotetradecanoylglycerol (12-methyl-tridecanoyl, iso-C14) + Glycerol 3-phosphate => CMP + H+ + Phosphatidylglycerophosphate (12-methyltridecanoyl, iso-C14)  (cytoplasm)
   Genes: g.27741.CDS.1292 or g.27741.CDS.1159

59. isopentadecanoyl-CDPdiacylglycerolsn-glycerol-3-phosphate 3-phosphatidyltransferase, EC 2.7.8.5
   CDP-1,2-diisopentadecanoylglycerol (13-methyl-tetradecanoyl, iso-C15) + Glycerol 3-phosphate => CMP + H+ + Phosphatidylglycerophosphate (13-methyltetradecanoyl, iso-C15)  (cytoplasm)
   Genes: g.27741.CDS.1159 or g.27741.CDS.1292

60. isohexadecanoyl-CDPdiacylglycerolsn-glycerol-3-phosphate 3-phosphatidyltransferase, EC 2.7.8.5
   CDP-1,2-diisohexadecanoylglycerol (14-methyl-pentadecanoyl, iso-C16) + Glycerol 3-phosphate => CMP + H+ + Phosphatidylglycerophosphate (14-methylpentadecanoyl, iso-C16)  (cytoplasm)
   Genes: g.27741.CDS.1159 or g.27741.CDS.1292

61. Phosphatidylserine syntase (n-C18:0), EC 2.7.8.8
   CDP-1,2-dioctadecanoylglycerol + L-serine => CMP + H+ + phosphatidylserine (dioctadecanoyl, n-C18:0)  (cytoplasm)

62. Phosphatidylserine decarboxylase (n-C18:0), EC 4.1.1.65
   H+ + phosphatidylserine (dioctadecanoyl, n-C18:0) => CO2 + phosphatidylethanolamine (dioctadecanoyl, n-C18:0)  (cytoplasm)

63. palmitoyl-1-acylglycerol-3-phosphate O-acyltransferase, EC 2.3.1.51
   1-hexadecanoyl-sn-glycerol 3-phosphate + Palmitoyl-CoA (n-C16:0CoA) => CoA + 1,2-dihexadecanoyl-sn-glycerol 3-phosphate  (cytoplasm)
   Genes: g.27741.CDS.2822 or g.27741.CDS.1599 or g.27741.CDS.827

64. CDP-diacylglycerol synthetase (n-C16:0), EC 2.7.7.41
   CTP + H+ + 1,2-dihexadecanoyl-sn-glycerol 3-phosphate => CDP-1,2-dihexadecanoylglycerol + Diphosphate  (cytoplasm)
   Genes: g.27741.CDS.1136

65. isotetradecanoyl-1-acylglycerol-3-phosphate O-acyltransferase, EC 2.3.1.51
   1-isotetradecanoyl-sn-glycerol 3-phosphate (12-methyl-tridecanoyl, iso-C14) + fa1coa,Iso-C14:0 CoA Isotetradecanoyl-CoA => CoA + H+ + 1,2-diisotetradecanoyl-sn-glycerol 3-phosphate (12-methyl-tridecanoyl, iso-C14)  (cytoplasm)
   Genes: g.27741.CDS.2822 or g.27741.CDS.1599 or g.27741.CDS.827

66. isotetradecanoyl-phosphatidate cytidylyltransferase, EC 2.7.7.41
   CTP + H+ + 1,2-diisotetradecanoyl-sn-glycerol 3-phosphate (12-methyl-tridecanoyl, iso-C14) => CDP-1,2-diisotetradecanoylglycerol (12-methyl-tridecanoyl, iso-C14) + Diphosphate  (cytoplasm)
   Genes: g.27741.CDS.1136

67. isopentadecanoyl-1-acylglycerol-3-phosphate O-acyltransferase, EC 2.3.1.51
   1-isopentadecanoyl-sn-glycerol 3-phosphate (13-methyl-tetradecanoyl, iso-C15) + fa3coa,Iso-C15:0 CoA Isopentadecanoyl-CoA => CoA + H+ + 1,2-diisopentadecanoyl-sn-glycerol 3-phosphate (13-methyl-tetradecanoyl, iso-C15)  (cytoplasm)
   Genes: g.27741.CDS.2822 or g.27741.CDS.1599 or g.27741.CDS.827

68. isopentadecanoyl-phosphatidate cytidylyltransferase, EC 2.7.7.41
   CTP + H+ + 1,2-diisopentadecanoyl-sn-glycerol 3-phosphate (13-methyl-tetradecanoyl, iso-C15) => CDP-1,2-diisopentadecanoylglycerol (13-methyl-tetradecanoyl, iso-C15) + Diphosphate  (cytoplasm)
   Genes: g.27741.CDS.1136

69. isohexadecanoyl-1-acylglycerol-3-phosphate O-acyltransferase, EC 2.3.1.51
   1-isohexadecanoyl-sn-glycerol 3-phosphate (14-methyl-pentadecanoyl, iso-C16) + fa6coa,Iso-C16:0 CoA Isohexadecanoyl-CoA => CoA + H+ + 1,2-diisohexadecanoyl-sn-glycerol 3-phosphate (14-methyl-pentadecanoyl, iso-C16)  (cytoplasm)
   Genes: g.27741.CDS.827 or g.27741.CDS.1599 or g.27741.CDS.2822

70. isohexadecanoyl-phosphatidate cytidylyltransferase, EC 2.7.7.41
   CTP + H+ + 1,2-diisohexadecanoyl-sn-glycerol 3-phosphate (14-methyl-pentadecanoyl, iso-C16) => CDP-1,2-diisohexadecanoylglycerol (14-methyl-pentadecanoyl, iso-C16) + Diphosphate  (cytoplasm)
   Genes: g.27741.CDS.1136

71. anteisopentadecanoyl-1-acylglycerol-3-phosphate O-acyltransferase, EC 2.3.1.51
   1-anteisopentadecanoyl-sn-glycerol 3-phosphate (12-methyl-tetradecanoyl, anteiso-C15) + fa4coa,Anteiso-C15:0 CoA Anteisopentadecanoyl-CoA => CoA + H+ + 1,2-dianteisopentadecanoyl-sn-glycerol 3-phosphate (12-methyl-tetradecanoyl, anteiso-C15)  (cytoplasm)
   Genes: g.27741.CDS.1599 or g.27741.CDS.827 or g.27741.CDS.2822

72. anteisopentadecanoyl-phosphatidate cytidylyltransferase, EC 2.7.7.41
   CTP + H+ + 1,2-dianteisopentadecanoyl-sn-glycerol 3-phosphate (12-methyl-tetradecanoyl, anteiso-C15) => CDP-1,2-dianteisopentadecanoylglycerol (12-methyl-tetradecanoyl, anteiso-C15) + Diphosphate  (cytoplasm)
   Genes: g.27741.CDS.1136

73. CDP-diacylglycerol synthetase (n-C12:0), EC 2.7.7.41
   CTP + H+ + 1,2-didodecanoyl-sn-glycerol 3-phosphate => CDP-1,2-didodecanoylglycerol + Diphosphate  (cytoplasm)
   Genes: g.27741.CDS.1136

74. 1-tetradecanoyl-sn-glycerol 3-phosphate O-acyltransferase (n-C14:0), EC 2.3.1.51
   1-tetradecanoyl-sn-glycerol 3-phosphate + Myristoyl-ACP (n-C14:0ACP) => acyl carrier protein + 1,2-ditetradecanoyl-sn-glycerol 3-phosphate  (cytoplasm)
   Genes: g.27741.CDS.827 or g.27741.CDS.1599 or g.27741.CDS.2822

75. 1-tetradec-7-enoyl-sn-glycerol 3-phosphate O-acyltransferase (n-C14:1), EC 2.3.1.51
   1-tetradec-7-enoyl-sn-glycerol 3-phosphate + cis-tetradec-7-enoyl-[acyl-carrier protein] (n-C14:1) => acyl carrier protein + 1,2-ditetradec-7-enoyl-sn-glycerol 3-phosphate  (cytoplasm)
   Genes: g.27741.CDS.827 or g.27741.CDS.1599 or g.27741.CDS.2822

76. CDP-diacylglycerol synthetase (n-C14:1), EC 2.7.7.41
   CTP + H+ + 1,2-ditetradec-7-enoyl-sn-glycerol 3-phosphate => CDP-1,2-ditetradec-7-enoylglycerol + Diphosphate  (cytoplasm)
   Genes: g.27741.CDS.1136

77. 1-hexadecanoyl-sn-glycerol 3-phosphate O-acyltransferase (n-C16:0), EC 2.3.1.51
   1-hexadecanoyl-sn-glycerol 3-phosphate + Palmitoyl-ACP (n-C16:0ACP) => acyl carrier protein + 1,2-dihexadecanoyl-sn-glycerol 3-phosphate  (cytoplasm)
   Genes: g.27741.CDS.2822 or g.27741.CDS.827 or g.27741.CDS.1599

78. 1-hexadec-7-enoyl-sn-glycerol 3-phosphate O-acyltransferase (n-C16:1), EC 2.3.1.51
   1-hexadec-9-enoyl-sn-glycerol 3-phosphate + cis-hexadec-9-enoyl-[acyl-carrier protein] (n-C16:1) => acyl carrier protein + 1,2-dihexadec-9-enoyl-sn-glycerol 3-phosphate  (cytoplasm)
   Genes: g.27741.CDS.827 or g.27741.CDS.1599 or g.27741.CDS.2822

79. CDP-diacylglycerol synthetase (n-C16:1), EC 2.7.7.41
   CTP + H+ + 1,2-dihexadec-9-enoyl-sn-glycerol 3-phosphate => CDP-1,2-dihexadec-9-enoylglycerol + Diphosphate  (cytoplasm)
   Genes: g.27741.CDS.1136

80. 1-octadec-7-enoyl-sn-glycerol 3-phosphate O-acyltransferase (n-C18:1), EC 2.3.1.51
   1-octadec-11-enoyl-sn-glycerol 3-phosphate + cis-octadec-11-enoyl-[acyl-carrier protein] (n-C18:1) => acyl carrier protein + 1,2-dioctadec-11-enoyl-sn-glycerol 3-phosphate  (cytoplasm)
   Genes: g.27741.CDS.2822 or g.27741.CDS.1599 or g.27741.CDS.827

81. CDP-diacylglycerol synthetase (n-C18:1), EC 2.7.7.41
   CTP + H+ + 1,2-dioctadec-11-enoyl-sn-glycerol 3-phosphate => CDP-1,2-dioctadec-11-enoylglycerol + Diphosphate  (cytoplasm)
   Genes: g.27741.CDS.1136

82. S-adenosylhomocysteine nucleosidase, EC 3.2.2.9
   S-Adenosyl-L-homocysteine + H2O => Adenine + S-Ribosyl-L-homocysteine  (cytoplasm)

83. dihydroxyacetone kinase, EC 2.7.1.29
   ATP + glycerone => ADP + Dihydroxyacetone phosphate + H+  (cytoplasm)
   Genes: g.27741.CDS.452

84. Glycerophosphodiester Phosphodiesterase (Glycerophosphocholine), EC 3.1.4.2, 3.1.4.46
   sn-Glycero-3-phosphocholine + H2O => Choline + Glycerol 3-phosphate + H+  (cytoplasm)
   Genes: g.27741.CDS.1594 or g.27741.CDS.2491 or g.27741.CDS.1412

85. Choline Kinase, EC 2.7.1.32
   ATP + Choline => ADP + choline phosphate(1-) + H+  (cytoplasm)
   Genes: g.27741.CDS.732

86. Lysophospholipase L1 (2-acylglycerophosphotidate, n-C12:0), EC 3.1.1.5
   1-acyl-sn-glycerol 3-phosphate(2-) + H2O => laurate + Glycerol 3-phosphate + H+  (cytoplasm)
   Genes: g.27741.CDS.2369 or g.27741.CDS.2233

87. Lysophospholipase L1 (2-acylglycerophosphotidate, n-C14:0), EC 3.1.1.5
   1-tetradecanoyl-sn-glycerol 3-phosphate + H2O => Glycerol 3-phosphate + H+ + tetradecanoate (n-C14:0)  (cytoplasm)
   Genes: g.27741.CDS.2369 or g.27741.CDS.2233

88. Lysophospholipase L1 (2-acylglycerophosphotidate, n-C14:1), EC 3.1.1.5
   1-tetradec-7-enoyl-sn-glycerol 3-phosphate + H2O => Glycerol 3-phosphate + H+ + tetradecenoate (n-C14:1)  (cytoplasm)
   Genes: g.27741.CDS.2233 or g.27741.CDS.2369

89. Lysophospholipase L1 (2-acylglycerophosphotidate, n-C16:0), EC 3.1.1.5
   1-hexadecanoyl-sn-glycerol 3-phosphate + H2O => Glycerol 3-phosphate + H+ + Hexadecanoate (n-C16:0)  (cytoplasm)
   Genes: g.27741.CDS.2369 or g.27741.CDS.2233

90. Lysophospholipase L1 (2-acylglycerophosphotidate, n-C16:1), EC 3.1.1.5
   1-hexadec-9-enoyl-sn-glycerol 3-phosphate + H2O => Glycerol 3-phosphate + H+ + Hexadecenoate (n-C16:1)  (cytoplasm)
   Genes: g.27741.CDS.2369 or g.27741.CDS.2233

91. Lysophospholipase L1 (2-acylglycerophosphotidate, n-C18:1), EC 3.1.1.5
   1-octadec-11-enoyl-sn-glycerol 3-phosphate + H2O => Glycerol 3-phosphate + H+ + octadecenoate (n-C18:1)  (cytoplasm)
   Genes: g.27741.CDS.2233 or g.27741.CDS.2369

92. Lysophospholipase L1 (2-acylglycerophosphoethanolamine, n-C12:0), EC 3.1.1.5
   1-Acyl-sn-glycero-3-phosphoethanolamine (n-C12:0) + H2O => laurate + sn-Glycero-3-phosphoethanolamine + H+  (cytoplasm)
   Genes: g.27741.CDS.2369 or g.27741.CDS.2233

93. Glycerophosphodiester phosphodiesterase (Glycerophosphoethanolamine), EC 3.1.4.46
   sn-Glycero-3-phosphoethanolamine + H2O => Ethanolamine + Glycerol 3-phosphate + H+  (cytoplasm)
   Genes: g.27741.CDS.1594 or g.27741.CDS.2491 or g.27741.CDS.1412

94. Lysophospholipase L1 (2-acylglycerophosphoethanolamine, n-C14:0), EC 3.1.1.5
   1-Acyl-sn-glycero-3-phosphoethanolamine (n-C14:0) + H2O => sn-Glycero-3-phosphoethanolamine + H+ + tetradecanoate (n-C14:0)  (cytoplasm)
   Genes: g.27741.CDS.2369 or g.27741.CDS.2233

95. Lysophospholipase L1 (2-acylglycerophosphoethanolamine, n-C14:1), EC 3.1.1.5
   1-Acyl-sn-glycero-3-phosphoethanolamine (n-C14:1) + H2O => sn-Glycero-3-phosphoethanolamine + H+ + tetradecenoate (n-C14:1)  (cytoplasm)
   Genes: g.27741.CDS.2233 or g.27741.CDS.2369

96. Lysophospholipase L1 (2-acylglycerophosphoethanolamine, n-C16:0), EC 3.1.1.5
   1-Acyl-sn-glycero-3-phosphoethanolamine (n-C16:0) + H2O => sn-Glycero-3-phosphoethanolamine + H+ + Hexadecanoate (n-C16:0)  (cytoplasm)
   Genes: g.27741.CDS.2233 or g.27741.CDS.2369

97. Lysophospholipase L1 (2-acylglycerophosphoethanolamine, n-C16:1), EC 3.1.1.5
   1-Acyl-sn-glycero-3-phosphoethanolamine (n-C16:1) + H2O => sn-Glycero-3-phosphoethanolamine + H+ + Hexadecenoate (n-C16:1)  (cytoplasm)
   Genes: g.27741.CDS.2369 or g.27741.CDS.2233

98. Lysophospholipase L1 (2-acylglycerophosphoethanolamine, n-C18:0), EC 3.1.1.5
   1-Acyl-sn-glycero-3-phosphoethanolamine (n-C18:0) + H2O => sn-Glycero-3-phosphoethanolamine + H+ + octadecanoate (n-C18:0)  (cytoplasm)
   Genes: g.27741.CDS.2369 or g.27741.CDS.2233

99. Lysophospholipase L1 (2-acylglycerophosphoethanolamine, n-C18:1), EC 3.1.1.5
   1-Acyl-sn-glycero-3-phosphoethanolamine (n-C18:1) + H2O => sn-Glycero-3-phosphoethanolamine + H+ + octadecenoate (n-C18:1)  (cytoplasm)
   Genes: g.27741.CDS.2369 or g.27741.CDS.2233

100. Lysophospholipase L1 (2-acylglycerophosphoglycerol, n-C12:0), EC 3.1.1.5
   1-Acyl-sn-glycero-3-phosphoglycerol (n-C12:0) + H2O => laurate + Glycerophosphoglycerol + H+  (cytoplasm)
   Genes: g.27741.CDS.2369 or g.27741.CDS.2233

101. Glycerophosphodiester phosphodiesterase (Glycerophosphoglycerol), EC 3.1.4.46
   Glycerophosphoglycerol + H2O => Glycerol 3-phosphate + Glycerol + H+  (cytoplasm)
   Genes: g.27741.CDS.2491 or g.27741.CDS.1594

102. Lysophospholipase L1 (2-acylglycerophosphoglycerol, n-C14:0), EC 3.1.1.5
   1-Acyl-sn-glycero-3-phosphoglycerol (n-C14:0) + H2O => Glycerophosphoglycerol + H+ + tetradecanoate (n-C14:0)  (cytoplasm)
   Genes: g.27741.CDS.2369 or g.27741.CDS.2233

103. Lysophospholipase L1 (2-acylglycerophosphoglycerol, n-C14:1), EC 3.1.1.5
   1-Acyl-sn-glycero-3-phosphoglycerol (n-C14:1) + H2O => Glycerophosphoglycerol + H+ + tetradecenoate (n-C14:1)  (cytoplasm)
   Genes: g.27741.CDS.2369 or g.27741.CDS.2233

104. Lysophospholipase L1 (2-acylglycerophosphoglycerol, n-C16:0), EC 3.1.1.5
   1-Acyl-sn-glycero-3-phosphoglycerol (n-C16:0) + H2O => Glycerophosphoglycerol + H+ + Hexadecanoate (n-C16:0)  (cytoplasm)
   Genes: g.27741.CDS.2233 or g.27741.CDS.2369

105. Lysophospholipase L1 (2-acylglycerophosphoglycerol, n-C16:1), EC 3.1.1.5
   1-Acyl-sn-glycero-3-phosphoglycerol (n-C16:1) + H2O => Glycerophosphoglycerol + H+ + Hexadecenoate (n-C16:1)  (cytoplasm)
   Genes: g.27741.CDS.2233 or g.27741.CDS.2369

106. Lysophospholipase L1 (2-acylglycerophosphoglycerol, n-C18:0), EC 3.1.1.5
   1-Acyl-sn-glycero-3-phosphoglycerol (n-C18:0) + H2O => Glycerophosphoglycerol + H+ + octadecanoate (n-C18:0)  (cytoplasm)
   Genes: g.27741.CDS.2233 or g.27741.CDS.2369

107. Lysophospholipase L1 (2-acylglycerophosphoglycerol, n-C18:1), EC 3.1.1.5
   1-Acyl-sn-glycero-3-phosphoglycerol (n-C18:1) + H2O => Glycerophosphoglycerol + H+ + octadecenoate (n-C18:1)  (cytoplasm)
   Genes: g.27741.CDS.2233 or g.27741.CDS.2369

108. Lysophospholipase L2 (2-acylglycerophosphotidate, n-C12:0), EC 3.1.1.5
   2-dodecanoyl-sn-glycerol 3-phosphate + H2O => laurate + Glycerol 3-phosphate + 2 H+  (cytoplasm)
   Genes: g.27741.CDS.2233 or g.27741.CDS.2369

109. Lysophospholipase L2 (2-acylglycerophosphotidate, n-C14:0), EC 3.1.1.5
   2-tetradecanoyl-sn-glycerol 3-phosphate + H2O => Glycerol 3-phosphate + 2 H+ + tetradecanoate (n-C14:0)  (cytoplasm)
   Genes: g.27741.CDS.2369 or g.27741.CDS.2233

110. Lysophospholipase L2 (2-acylglycerophosphotidate, n-C14:1), EC 3.1.1.5
   2-tetradec-7-enoyl-sn-glycerol 3-phosphate + H2O => Glycerol 3-phosphate + 2 H+ + tetradecenoate (n-C14:1)  (cytoplasm)
   Genes: g.27741.CDS.2233 or g.27741.CDS.2369

111. Lysophospholipase L2 (2-acylglycerophosphotidate, n-C16:0), EC 3.1.1.5
   2-hexadecanoyl-sn-glycerol 3-phosphate + H2O => Glycerol 3-phosphate + 2 H+ + Hexadecanoate (n-C16:0)  (cytoplasm)
   Genes: g.27741.CDS.2369 or g.27741.CDS.2233

112. Lysophospholipase L2 (2-acylglycerophosphotidate, n-C16:1), EC 3.1.1.5
   2-hexadec-9-enoyl-sn-glycerol 3-phosphate + H2O => Glycerol 3-phosphate + 2 H+ + Hexadecenoate (n-C16:1)  (cytoplasm)
   Genes: g.27741.CDS.2233 or g.27741.CDS.2369

113. Lysophospholipase L2 (2-acylglycerophosphotidate, n-C18:0), EC 3.1.1.5
   2-octadecanoyl-sn-glycerol 3-phosphate + H2O => Glycerol 3-phosphate + 2 H+ + octadecanoate (n-C18:0)  (cytoplasm)
   Genes: g.27741.CDS.2369 or g.27741.CDS.2233

114. Lysophospholipase L2 (2-acylglycerophosphotidate, n-C18:1), EC 3.1.1.5
   2-octadec-11-enoyl-sn-glycerol 3-phosphate + H2O => Glycerol 3-phosphate + 2 H+ + octadecenoate (n-C18:1)  (cytoplasm)
   Genes: g.27741.CDS.2233 or g.27741.CDS.2369

115. Lysophospholipase L2 (2-acylglycerophosphoethanolamine, n-C12:0), EC 3.1.1.5
   2-Acyl-sn-glycero-3-phosphoethanolamine (n-C12:0) + H2O => laurate + sn-Glycero-3-phosphoethanolamine + H+  (cytoplasm)
   Genes: g.27741.CDS.2233 or g.27741.CDS.2369

116. Lysophospholipase L2 (2-acylglycerophosphoethanolamine, n-C14:0), EC 3.1.1.5
   2-Acyl-sn-glycero-3-phosphoethanolamine (n-C14:0) + H2O => sn-Glycero-3-phosphoethanolamine + H+ + tetradecanoate (n-C14:0)  (cytoplasm)
   Genes: g.27741.CDS.2369 or g.27741.CDS.2233

117. Lysophospholipase L2 (2-acylglycerophosphoethanolamine, n-C14:1), EC 3.1.1.5
   2-Acyl-sn-glycero-3-phosphoethanolamine (n-C14:1) + H2O => sn-Glycero-3-phosphoethanolamine + H+ + tetradecenoate (n-C14:1)  (cytoplasm)
   Genes: g.27741.CDS.2233 or g.27741.CDS.2369

118. Lysophospholipase L2 (2-acylglycerophosphoethanolamine, n-C16:0), EC 3.1.1.5
   2-Acyl-sn-glycero-3-phosphoethanolamine (n-C16:0) + H2O => sn-Glycero-3-phosphoethanolamine + H+ + Hexadecanoate (n-C16:0)  (cytoplasm)
   Genes: g.27741.CDS.2369 or g.27741.CDS.2233

119. Lysophospholipase L2 (2-acylglycerophosphoethanolamine, n-C16:1), EC 3.1.1.5
   2-Acyl-sn-glycero-3-phosphoethanolamine (n-C16:1) + H2O => sn-Glycero-3-phosphoethanolamine + H+ + Hexadecenoate (n-C16:1)  (cytoplasm)
   Genes: g.27741.CDS.2233 or g.27741.CDS.2369

120. Lysophospholipase L2 (2-acylglycerophosphoethanolamine, n-C18:0), EC 3.1.1.5
   2-Acyl-sn-glycero-3-phosphoethanolamine (n-C18:0) + H2O => sn-Glycero-3-phosphoethanolamine + H+ + octadecanoate (n-C18:0)  (cytoplasm)
   Genes: g.27741.CDS.2233 or g.27741.CDS.2369

121. Lysophospholipase L2 (2-acylglycerophosphoethanolamine, n-C18:1), EC 3.1.1.5
   2-Acyl-sn-glycero-3-phosphoethanolamine (n-C18:1) + H2O => sn-Glycero-3-phosphoethanolamine + H+ + octadecenoate (n-C18:1)  (cytoplasm)
   Genes: g.27741.CDS.2369 or g.27741.CDS.2233

122. Lysophospholipase L2 (2-acylglycerophosphoglycerol, n-C12:0), EC 3.1.1.5
   2-Acyl-sn-glycero-3-phosphoglycerol (n-C12:0) + H2O => laurate + Glycerophosphoglycerol + H+  (cytoplasm)
   Genes: g.27741.CDS.2233 or g.27741.CDS.2369

123. Lysophospholipase L2 (2-acylglycerophosphoglycerol, n-C14:0), EC 3.1.1.5
   2-Acyl-sn-glycero-3-phosphoglycerol (n-C14:0) + H2O => Glycerophosphoglycerol + H+ + tetradecanoate (n-C14:0)  (cytoplasm)
   Genes: g.27741.CDS.2233 or g.27741.CDS.2369

124. Lysophospholipase L2 (2-acylglycerophosphoglycerol, n-C14:1), EC 3.1.1.5
   2-Acyl-sn-glycero-3-phosphoglycerol (n-C14:1) + H2O => Glycerophosphoglycerol + H+ + tetradecenoate (n-C14:1)  (cytoplasm)
   Genes: g.27741.CDS.2233 or g.27741.CDS.2369

125. Lysophospholipase L2 (2-acylglycerophosphoglycerol, n-C16:0), EC 3.1.1.5
   2-Acyl-sn-glycero-3-phosphoglycerol (n-C16:0) + H2O => Glycerophosphoglycerol + H+ + Hexadecanoate (n-C16:0)  (cytoplasm)
   Genes: g.27741.CDS.2233 or g.27741.CDS.2369

126. Lysophospholipase L2 (2-acylglycerophosphoglycerol, n-C16:1), EC 3.1.1.5
   2-Acyl-sn-glycero-3-phosphoglycerol (n-C16:1) + H2O => Glycerophosphoglycerol + H+ + Hexadecenoate (n-C16:1)  (cytoplasm)
   Genes: g.27741.CDS.2233 or g.27741.CDS.2369

127. Lysophospholipase L2 (2-acylglycerophosphoglycerol, n-C18:0), EC 3.1.1.5
   2-Acyl-sn-glycero-3-phosphoglycerol (n-C18:0) + H2O => Glycerophosphoglycerol + H+ + octadecanoate (n-C18:0)  (cytoplasm)
   Genes: g.27741.CDS.2369 or g.27741.CDS.2233

128. Lysophospholipase L2 (2-acylglycerophosphoglycerol, n-C18:1), EC 3.1.1.5
   2-Acyl-sn-glycero-3-phosphoglycerol (n-C18:1) + H2O => Glycerophosphoglycerol + H+ + octadecenoate (n-C18:1)  (cytoplasm)
   Genes: g.27741.CDS.2233 or g.27741.CDS.2369

129. Phosphoethanolamine Cytidyltransferase, EC 2.7.7.14
   CTP + O-phosphonatoethanaminium(1-) + H+ => CDP-ethanolamine(1-) + Diphosphate  (cytoplasm)
   Genes: g.27741.CDS.1114

Subsystem: Glycerophospholipid metabolism